EMBL GEMs Streptococcus halotolerans HTS9: Transport
Organism: Streptococcus halotolerans HTS9
86 reactions and 90 genes.
The model file names no subsystems; reactions are grouped by the subsystem or pathway that their identifiers have in BiGG, VMH, KEGG or MetaCyc, so a group may be only a fragment of its pathway.

1. 2  hydroxymethyl phenol transport inout via proton symport
   H+ [extracellular space] + 2 Hydroxymethyl phenol [extracellular space] <=> H+ [cytosol] + 2 Hydroxymethyl phenol [cytosol]

2. 2 Phosphoglycolate transport inout via proton symport
   H+ [extracellular space] + 2-Phosphoglycolate [extracellular space] <=> 2-Phosphoglycolate [cytosol] + H+ [cytosol]

3. 3  AMP transport inout via proton symport
   3'-AMP [extracellular space] + H+ [extracellular space] <=> H+ [cytosol] + 3'-AMP [cytosol]

4. 3  CMP transport in via proton symport
   3'-cmp [extracellular space] + H+ [extracellular space] <=> H+ [cytosol] + 3'-cmp [cytosol]

5. Guanosine 3  phsophate transport inout via proton symport
   3'-GMP [extracellular space] + H+ [extracellular space] <=> H+ [cytosol] + 3'-GMP [cytosol]

6. 3  UMP transport in via proton symport
   3'-UMP [extracellular space] + H+ [extracellular space] <=> H+ [cytosol] + 3'-UMP [cytosol]

7. 6 Phospho D gluconate transport inout via proton symport
   H+ [extracellular space] + 6-Phospho-D-gluconate [extracellular space] <=> 6-Phospho-D-gluconate [cytosol] + H+ [cytosol]

8. L arabinitol transport via passive diffusion
   L Arabinitol [extracellular space] <=> L Arabinitol [cytosol]

9. 4 aminobenzoate extracellular to cytosol
   4-Aminobenzoate [extracellular space] <=> 4-Aminobenzoate [cytosol]

10. L-alanine transport via ABC system
   ATP [cytosol] + H2O [cytosol] + L-Alanine [extracellular space] => ADP [cytosol] + L-Alanine [cytosol] + H+ [cytosol] + Phosphate [cytosol]
   Genes: WP_062709510.1 and WP_062709513.1 and WP_062709516.1 and WP_062709519.1 and WP_062709522.1

11. L-arabinose transport via proton symport
   L-Arabinose [extracellular space] + H+ [extracellular space] <=> L-Arabinose [cytosol] + H+ [cytosol]
   Genes: WP_062707367.1

12. Arbutin transport via PEPPyr PTS
   Phosphoenolpyruvate [cytosol] + Arbutin [extracellular space] => Arbutin 6-phosphate [cytosol] + Pyruvate [cytosol]
   Genes: WP_003064009.1 and WP_062707669.1 and WP_062707954.1

13. L aspartate reversible transport via proton symport
   L-Aspartate [extracellular space] + H+ [extracellular space] <=> L-Aspartate [cytosol] + H+ [cytosol]
   Genes: WP_062708870.1

14. Cadmium transport out via ABC system, EC 3.6.3.46
   ATP [cytosol] + Cadmium [cytosol] + H2O [cytosol] => ADP [cytosol] + H+ [cytosol] + Phosphate [cytosol] + Cadmium [extracellular space]
   Genes: WP_062707900.1

15. Cellobiose transport via PEP:Pyr PTS
   Phosphoenolpyruvate [cytosol] + Cellobiose [extracellular space] => Pyruvate [periplasm] + 6pgg c [cytosol]
   Genes: WP_062707555.1

16. Choline transport via ABC system
   ATP [cytosol] + H2O [cytosol] + Choline [extracellular space] => ADP [cytosol] + Choline [cytosol] + H+ [cytosol] + Phosphate [cytosol]
   Genes: (WP_062711679.1 and WP_062711683.1) or (WP_062709109.1 and WP_062709115.1 and WP_099091458.1 and WP_099091496.1)

17. Choline sulfate transport in via ABC system
   ATP [cytosol] + H2O [cytosol] + Choline sulfate [extracellular space] => ADP [cytosol] + H+ [cytosol] + Phosphate [cytosol] + Choline sulfate [cytosol]
   Genes: WP_062709109.1 and WP_062709115.1 and WP_099091458.1 and WP_099091496.1

18. COAt
   CoA [extracellular space] <=> CoA [cytosol]

19. L-carnitine transport via ABC system
   ATP [cytosol] + H2O [cytosol] + L-Carnitine [extracellular space] => ADP [cytosol] + L-Carnitine [cytosol] + H+ [cytosol] + Phosphate [cytosol]
   Genes: (WP_062711679.1 and WP_062711683.1) or (WP_062709109.1 and WP_062709115.1 and WP_099091458.1 and WP_099091496.1)

20. Copper export via ATPase, EC 3.6.3.4
   ATP [cytosol] + Cu2+ [cytosol] + H2O [cytosol] => ADP [cytosol] + H+ [cytosol] + Phosphate [cytosol] + Cu2+ [extracellular space]
   Genes: WP_062711012.1

21. Diacetyl transport out via proton antiport
   H+ [extracellular space] + Diacetyl [cytosol] => H+ [cytosol] + Diacetyl [extracellular space]

22. Dodecanoate transport via proton symport
   Dodecanoate (n-C12:0) [periplasm] + H+ [periplasm] => Dodecanoate (n-C12:0) [cytosol] + H+ [cytosol]

23. Dextrin transport in via proton symport
   H+ [extracellular space] + Dextrin [extracellular space] => H+ [cytosol] + Dextrin [cytosol]

24. Dipeptide transport via ABC system  cgly
   ATP [cytosol] + H2O [cytosol] + Cys-Gly [extracellular space] => ADP [cytosol] + Cys-Gly [cytosol] + H+ [cytosol] + Phosphate [cytosol]
   Genes: WP_062710232.1 and WP_062710235.1 and WP_062710238.1 and WP_062710240.1

25. Iron  III  dicitrate transport via ABC system
   ATP [cytosol] + H2O [cytosol] + 2 Citrate [extracellular space] + Fe3+ [extracellular space] => ADP [cytosol] + 2 Citrate [cytosol] + Fe3+ [cytosol] + H+ [cytosol] + Phosphate [cytosol]

26. D-fructose transport via PEP:Pyr PTS
   Phosphoenolpyruvate [cytosol] + D-Fructose [extracellular space] => D-Fructose 1-phosphate [cytosol] + Pyruvate [cytosol]
   Genes: WP_062707906.1 or (WP_003064009.1 and WP_062707669.1 and WP_062707906.1)

27. Gamma butyrobetaine transport in via ABC system
   ATP [cytosol] + H2O [cytosol] + Gamma-butyrobetaine [extracellular space] => ADP [cytosol] + Gamma-butyrobetaine [cytosol] + H+ [cytosol] + Phosphate [cytosol]
   Genes: WP_062709109.1 and WP_062709115.1 and WP_099091458.1 and WP_099091496.1

28. D-glucose transport via PEP:Pyr PTS
   Phosphoenolpyruvate [cytosol] + D-Glucose [extracellular space] => D-Glucose 6-phosphate [cytosol] + Pyruvate [cytosol]
   Genes: WP_003064009.1 and WP_062707669.1 and WP_062711217.1

29. L-glutamine transport via ABC system, EC 3.6.3.21
   ATP [cytosol] + H2O [cytosol] + L-Glutamine [extracellular space] => ADP [cytosol] + L-Glutamine [cytosol] + H+ [cytosol] + Phosphate [cytosol]
   Genes: (WP_062708718.1 and WP_062711878.1 and WP_062712403.1) or (WP_062712123.1 and WP_062712127.1 and WP_062712129.1 and WP_062712131.1)

30. L-glutamate transport via ABC system, EC 3.6.3.21
   ATP [cytosol] + H2O [cytosol] + L-Glutamate [extracellular space] => ADP [cytosol] + L-Glutamate [cytosol] + H+ [cytosol] + Phosphate [cytosol]
   Genes: WP_062709642.1 and WP_062711665.1

31. L glutamate transport via proton symport  reversible
   L-Glutamate [extracellular space] + H+ [extracellular space] <=> L-Glutamate [cytosol] + H+ [cytosol]
   Genes: WP_062708870.1

32. Na+/glutamate symport
   L-Glutamate [extracellular space] + Sodium [extracellular space] => L-Glutamate [cytosol] + Sodium [cytosol]
   Genes: WP_062708870.1

33. Glycine betaine transport via ABC system
   ATP [cytosol] + H2O [cytosol] + Glycine betaine [extracellular space] => ADP [cytosol] + Glycine betaine [cytosol] + H+ [cytosol] + Phosphate [cytosol]
   Genes: (WP_062708037.1 and WP_062708040.1) or (WP_062711679.1 and WP_062711683.1) or (WP_062709109.1 and WP_062709115.1 and WP_099091458.1 and WP_099091496.1)

34. Glycine betaine transport via proton symport, reversible
   Glycine betaine [extracellular space] + H+ [extracellular space] <=> Glycine betaine [cytosol] + H+ [cytosol]
   Genes: WP_062708286.1

35. Glycerol-3-phosphate : phosphate antiporter
   Phosphate [cytosol] + Glycerol 3-phosphate [extracellular space] => Glycerol 3-phosphate [cytosol] + Phosphate [extracellular space]
   Genes: WP_062711281.1

36. Hexadecanoate transport via proton symport
   H+ [periplasm] + Hexadecanoate (n-C16:0) [periplasm] => H+ [cytosol] + Hexadecanoate (n-C16:0) [cytosol]

37. L histidine reversible transport via proton symport
   H+ [extracellular space] + L-Histidine [extracellular space] <=> H+ [cytosol] + L-Histidine [cytosol]
   Genes: WP_062710412.1

38. Hydroquinone transport inout via proton symport
   H+ [extracellular space] + Hydroquinone [extracellular space] <=> H+ [cytosol] + Hydroquinone [cytosol]

39. L-isoleucine transport via ABC system
   ATP [cytosol] + H2O [cytosol] + L-Isoleucine [extracellular space] => ADP [cytosol] + H+ [cytosol] + L-Isoleucine [cytosol] + Phosphate [cytosol]
   Genes: WP_062709510.1 and WP_062709513.1 and WP_062709516.1 and WP_062709519.1 and WP_062709522.1

40. L isoleucine reversible transport via proton symport
   H+ [extracellular space] + L-Isoleucine [extracellular space] <=> H+ [cytosol] + L-Isoleucine [cytosol]
   Genes: WP_062711913.1 or WP_062712265.1

41. Inositol transport in via proton symport
   H+ [extracellular space] + Myo-Inositol [extracellular space] <=> H+ [cytosol] + Myo-Inositol [cytosol]

42. Lactose transport via PEP:Pyr PTS
   Phosphoenolpyruvate [cytosol] + Lactose [extracellular space] => Pyruvate [cytosol] + Lactose-6-phosphate [cytosol]

43. L-leucine transport via ABC system
   ATP [cytosol] + H2O [cytosol] + L-Leucine [extracellular space] => ADP [cytosol] + H+ [cytosol] + L-Leucine [cytosol] + Phosphate [cytosol]
   Genes: WP_062709510.1 and WP_062709513.1 and WP_062709516.1 and WP_062709519.1 and WP_062709522.1

44. L leucine reversible transport via proton symport
   H+ [extracellular space] + L-Leucine [extracellular space] <=> H+ [cytosol] + L-Leucine [cytosol]
   Genes: WP_062711913.1 or WP_062712265.1

45. Maltose transport via ABC system, EC 3.6.3.19
   ATP [cytosol] + H2O [cytosol] + Maltose [extracellular space] => ADP [cytosol] + H+ [cytosol] + Maltose [cytosol] + Phosphate [cytosol]
   Genes: WP_062707536.1 and WP_062708859.1 and WP_062708861.1

46. Maltose transport via PEP:Pyr PTS
   Phosphoenolpyruvate [cytosol] + Maltose [extracellular space] => Maltose 6'-phosphate [cytosol] + Pyruvate [cytosol]
   Genes: WP_003064009.1 and WP_062707669.1 and WP_062711205.1

47. D-mannose transport via PEP:Pyr PTS
   Phosphoenolpyruvate [cytosol] + D-Mannose [extracellular space] => D-Mannose 6-phosphate [cytosol] + Pyruvate [cytosol]
   Genes: WP_062711837.1 or (WP_003064009.1 and WP_062707669.1 and WP_062711834.1)

48. L-methionine transport via ABC system
   ATP [cytosol] + H2O [cytosol] + L-Methionine [extracellular space] => ADP [cytosol] + H+ [cytosol] + L-Methionine [cytosol] + Phosphate [cytosol]
   Genes: (WP_062711896.1 and WP_062711902.1 and WP_062711905.1) or (WP_062711902.1 and WP_062711905.1 and WP_099091453.1) or (WP_062709934.1 and WP_062711873.1 and WP_062711876.1 and WP_062711878.1)

49. L methionine S oxide transport via ABC system
   ATP [cytosol] + H2O [cytosol] + L Methionine S oxide [extracellular space] => ADP [cytosol] + H+ [cytosol] + Phosphate [cytosol] + L Methionine S oxide [cytosol]
   Genes: (WP_062711896.1 and WP_062711902.1 and WP_062711905.1) or (WP_062709934.1 and WP_062711873.1 and WP_062711876.1 and WP_062711878.1)

50. L methionine R oxide transport via ABC system
   ATP [cytosol] + H2O [cytosol] + L methionine R oxide [extracellular space] => ADP [cytosol] + H+ [cytosol] + Phosphate [cytosol] + L methionine R oxide [cytosol]
   Genes: (WP_062711896.1 and WP_062711902.1 and WP_062711905.1) or (WP_062709934.1 and WP_062711873.1 and WP_062711876.1 and WP_062711878.1)

51. Magnesium transport via ABC system, EC 3.6.3.2
   ATP [cytosol] + H2O [cytosol] + Magnesium [extracellular space] => ADP [cytosol] + H+ [cytosol] + Magnesium [cytosol] + Phosphate [cytosol]
   Genes: WP_062711743.1

52. Manganese transport via ABC system, EC 3.6.3.35
   ATP [cytosol] + H2O [cytosol] + Mn2+ [extracellular space] => ADP [cytosol] + H+ [cytosol] + Mn2+ [cytosol] + Phosphate [cytosol]
   Genes: WP_062709330.1 or (WP_062709743.1 and WP_062709746.1 and WP_062709749.1 and WP_082785150.1)

53. Mannitol transport via PEP:Pyr PTS
   Phosphoenolpyruvate [cytosol] + D-Mannitol [extracellular space] => D-Mannitol 1-phosphate [cytosol] + Pyruvate [cytosol]
   Genes: WP_003064009.1 and WP_062707669.1 and WP_062708732.1

54. Methanesulfonate transport via ABC system
   ATP [cytosol] + H2O [cytosol] + Methanesulfonate [extracellular space] => ADP [cytosol] + H+ [cytosol] + Methanesulfonate [cytosol] + Phosphate [cytosol]

55. Sodium proton antiporter (H:NA is 2)
   Sodium [cytosol] + 2 H+ [extracellular space] => 2 H+ [cytosol] + Sodium [extracellular space]
   Genes: WP_062712032.1

56. Nitrite transport in via proton symport, reversible
   H+ [extracellular space] + Nitrite [extracellular space] <=> H+ [cytosol] + Nitrite [cytosol]
   Genes: WP_062711599.1

57. Nitrate transport in via proton symport
   H+ [extracellular space] + Nitrate [extracellular space] => H+ [cytosol] + Nitrate [cytosol]

58. O-antigen unit (O5) translocase
   H+ [periplasm] + Undecaprenyl diphosphate galactose-rhamnose-mannose-abequose-acetyl [cytosol] => H+ [cytosol] + Undecaprenyl diphosphate galactose-rhamnose-mannose-abequose-acetyl [periplasm]

59. O-antigen unit (O5) translocase
   Undecaprenyl diphosphate galactose-rhamnose-mannose-abequose-acetyl [periplasm] => Undecaprenyl diphosphate galactose-rhamnose-mannose-abequose-acetyl [extracellular space]

60. Octadecanoate transport via proton symport
   H+ [periplasm] + Octadecanoate (n-C18:0) [periplasm] => H+ [cytosol] + Octadecanoate (n-C18:0) [cytosol]

61. Octadecenoate transport via proton symport
   H+ [periplasm] + Octadecenoate (n-C18:1) [periplasm] => H+ [cytosol] + Octadecenoate (n-C18:1) [cytosol]

62. L phenylalanine reversible transport via proton symport
   H+ [extracellular space] + L-Phenylalanine [extracellular space] <=> H+ [cytosol] + L-Phenylalanine [cytosol]

63. Phosphate transport via ABC system, EC 3.6.3.27
   ATP [cytosol] + H2O [cytosol] + Phosphate [extracellular space] => ADP [cytosol] + H+ [cytosol] + 2 Phosphate [cytosol]
   Genes: WP_062708460.1 or (WP_062708447.1 and WP_062708451.1 and WP_062708455.1 and WP_062708458.1 and WP_062708460.1)

64. Phosphate transport in/out via three Na+ symporter
   3 Sodium [extracellular space] + Phosphate [extracellular space] => 3 Sodium [cytosol] + Phosphate [cytosol]
   Genes: WP_062711815.1

65. L-proline transport via ABC system
   ATP [cytosol] + H2O [cytosol] + L-Proline [extracellular space] => ADP [cytosol] + H+ [cytosol] + Phosphate [cytosol] + L-Proline [cytosol]
   Genes: (WP_062708037.1 and WP_062708040.1) or (WP_062711679.1 and WP_062711683.1)

66. Riboflavin transport in via proton symport
   H+ [extracellular space] + Riboflavin [extracellular space] => H+ [cytosol] + Riboflavin [cytosol]
   Genes: WP_062712019.1

67. Salicin transport via PEP:Pyr PTS
   Phosphoenolpyruvate [cytosol] + Salicin [extracellular space] => Pyruvate [cytosol] + Salicin 6-phosphate [cytosol]
   Genes: WP_003064009.1 and WP_062707669.1 and WP_062707954.1

68. SKMt2
   H+ [extracellular space] + Shikimate [extracellular space] <=> H+ [cytosol] + Shikimate [cytosol]

69. Spermidine transport via ABC system, EC 3.6.3.31
   ATP [cytosol] + H2O [cytosol] + Spermidine [extracellular space] => ADP [cytosol] + H+ [cytosol] + Phosphate [cytosol] + Spermidine [cytosol]
   Genes: WP_062708212.1 and WP_062708213.1 and WP_062708216.1 and WP_062708218.1

70. Sulfur diffusion
   Sulfur [extracellular space] <=> Sulfur [cytosol]
   Genes: none (spontaneous)

71. Sucrose transport via PEP:Pyr PTS
   Phosphoenolpyruvate [cytosol] + Sucrose [extracellular space] => Pyruvate [cytosol] + Sucrose 6-phosphate [cytosol]
   Genes: WP_062711234.1

72. L tryptophan reversible transport via proton symport
   H+ [extracellular space] + L-Tryptophan [extracellular space] <=> H+ [cytosol] + L-Tryptophan [cytosol]

73. Tetradecanoate transport via proton symport
   H+ [periplasm] + Tetradecanoate (n-C14:0) [periplasm] => H+ [cytosol] + Tetradecanoate (n-C14:0) [cytosol]

74. L tyrosine reversible transport via proton symport
   H+ [extracellular space] + L-Tyrosine [extracellular space] <=> H+ [cytosol] + L-Tyrosine [cytosol]

75. Uracil transport in via proton symport
   H+ [extracellular space] + Uracil [extracellular space] => H+ [cytosol] + Uracil [cytosol]
   Genes: WP_099091501.1

76. L-valine transport via ABC system
   ATP [cytosol] + H2O [cytosol] + L-Valine [extracellular space] => ADP [cytosol] + H+ [cytosol] + Phosphate [cytosol] + L-Valine [cytosol]
   Genes: WP_062709510.1 and WP_062709513.1 and WP_062709516.1 and WP_062709519.1 and WP_062709522.1

77. L valine reversible transport via proton symport
   H+ [extracellular space] + L-Valine [extracellular space] <=> H+ [cytosol] + L-Valine [cytosol]
   Genes: WP_062711913.1 or WP_062712265.1

78. Zinc transport via ABC system, EC 3.6.3.5
   ATP [cytosol] + H2O [cytosol] + Zinc [extracellular space] => ADP [cytosol] + H+ [cytosol] + Phosphate [cytosol] + Zinc [cytosol]
   Genes: WP_062709330.1 or (WP_062710650.1 and WP_062712511.1 and WP_099091459.1)

79. Calcium efflux  via ABC system, EC 3.6.3, 3.6.3.8
   ATP [cytosol] + Calcium [cytosol] + H2O [cytosol] => ADP [cytosol] + H+ [cytosol] + Phosphate [cytosol] + Calcium [extracellular space]
   Genes: WP_062707395.1

80. Citrate transport in via Ca complex
   Calcium [extracellular space] + Citrate [extracellular space] + H+ [extracellular space] => Calcium [cytosol] + Citrate [cytosol] + H+ [cytosol]
   Genes: WP_062709387.1

81. Cobalt transport via ABC system
   ATP [cytosol] + H2O [cytosol] + Co2+ [extracellular space] => ADP [cytosol] + Co2+ [cytosol] + H+ [cytosol] + Phosphate [cytosol]
   Genes: (WP_062710366.1 and WP_062710369.1) or (WP_062710942.1 and WP_062710945.1 and WP_062712523.1)

82. Cobalt (Co+2) transport via diffusion (extracellular to cytoplasm)
   Co2+ [cytosol] <=> Co2+ [extracellular space]

83. Formate transport in via proton symport
   Formate [extracellular space] + H+ [extracellular space] => Formate [cytosol] + H+ [cytosol]
   Genes: WP_062711599.1

84. Formate transport out via proton antiport
   Formate [cytosol] + H+ [extracellular space] => H+ [cytosol] + Formate [extracellular space]
   Genes: WP_062711599.1

85. D-ribose transport via ABC system, EC 3.6.3.17
   ATP [cytosol] + H2O [cytosol] + D-Ribose [extracellular space] => ADP [cytosol] + H+ [cytosol] + Phosphate [cytosol] + D-Ribose [cytosol]
   Genes: WP_062709454.1 and WP_062709457.1 and WP_062709459.1 and WP_062709461.1

86. D ribose transport out via ABC system
   ATP [cytosol] + H2O [cytosol] + D-Ribose [cytosol] => ADP [cytosol] + H+ [cytosol] + Phosphate [cytosol] + D-Ribose [extracellular space]
   Genes: WP_062709454.1 and WP_062709457.1 and WP_062709459.1 and WP_062709461.1